Organism: Soehngenia longivitae. Proteins placed by automatic annotation (unreviewed entries).

Sub-pathway: NH(3) and pyruvate from L-alanine
Step 1 of 1: alanine dehydrogenase (EC 1.4.1.1). Genes: ald (E4100_06405, A0A4Z0D2B2)
  L-alanine + NAD(+) + H2O = pyruvate + NH4(+) + NADH + H(+) [RHEA:18405]

Pathway: L-alanine degradation via dehydrogenase pathway (amino-acid degradation) in Soehngenia longivitae.
